# Carbohydrate metabolism > starch metabolism > degradation > hydrolysis and phosphorolysis

Organism: Carpinus fangiana
Source: MapMan bin assignment (PLAZA 5.0)

Carbohydrate metabolism > starch metabolism > degradation > hydrolysis and phosphorolysis > amylase activities (15):
- Cfa003931
- Cfa004522
- Cfa004523
- Cfa009027
- Cfa009028
- Cfa009029
- Cfa012358
- Cfa014451
- Cfa014833
- Cfa014834
- Cfa015494
- Cfa015495
- Cfa018551
- Cfa018553
- Cfa018554

Carbohydrate metabolism > starch metabolism > degradation > hydrolysis and phosphorolysis > starch-debranching activities (2):
Cfa001784 Cfa017894

Carbohydrate metabolism > starch metabolism > degradation > hydrolysis and phosphorolysis > plastidial alpha-glucan phosphorylase (1):
Cfa007638

Identifier: 3.2.3.3
Parent bin: Carbohydrate metabolism > starch metabolism > degradation
Child terms with annotated genes: Carbohydrate metabolism > starch metabolism > degradation > hydrolysis and phosphorolysis > amylase activities (15); Carbohydrate metabolism > starch metabolism > degradation > hydrolysis and phosphorolysis > starch-debranching activities (2); Carbohydrate metabolism > starch metabolism > degradation > hydrolysis and phosphorolysis > plastidial alpha-glucan phosphorylase (1)
